Organism: Rhizobium favelukesii. Proteins placed by automatic annotation (unreviewed entries).

Sub-pathway: sn-glycerol 3-phosphate from glycerol
Step 1 of 1: glycerol kinase (EC 2.7.1.30). Genes: glpK1 (LPU83_2060, W6R8V6), glpK3 (LPU83_3023, W6RCT9)
  glycerol + ATP = sn-glycerol 3-phosphate + ADP + H(+) [RHEA:21644]

Pathway: glycerol degradation via glycerol kinase pathway (polyol metabolism) in Rhizobium favelukesii.
